A KEGG organism pathway
Organism: Methylophaga marina (Prokaryotes > Bacteria > other Gammaproteobacteria > Methylophaga)
The steps and any description are KEGG's general ones. This genome's genes are matched to them by orthology.

Genes:
- recJ (GCM100_28860): single-stranded-DNA-specific exonuclease RecJ [K07462; EC 3.1.-.-]
- GCM100_12240: single-stranded DNA-binding protein [K03111]
- recF (GCM100_14650): DNA replication and repair protein RecF [K03629]
- recO (GCM100_05770): DNA repair protein RecO [K03584]
- recR (GCM100_07160): recombination protein RecR [K06187]
- recA (GCM100_03030): protein RecA [K03553]
- polA (GCM100_11690): DNA polymerase I [K02335; EC 2.7.7.7]
- ruvA (GCM100_18350): Holliday junction ATP-dependent DNA helicase RuvA [K03550]
- ruvB (GCM100_18360): Holliday junction ATP-dependent DNA helicase RuvB [K03551; EC 5.6.2.4]
- ruvC (GCM100_18340): crossover junction endodeoxyribonuclease RuvC [K01159; EC 3.1.21.10]
- recG (GCM100_21780): ATP-dependent DNA helicase RecG [K03655; EC 5.6.2.4]
- recB (GCM100_24630): RecBCD enzyme subunit RecB [K03582; EC 3.1.11.5]
- recC (GCM100_24620): RecBCD enzyme subunit RecC [K03583; EC 3.1.11.5]
- recD (GCM100_24640): RecBCD enzyme subunit RecD [K03581; EC 3.1.11.5]
- dnaE (GCM100_04330): DNA-directed DNA polymerase [K02337; EC 2.7.7.7]
- dnaN (GCM100_17110): DNA polymerase III subunit beta [K02338; EC 2.7.7.7]
- dnaX (GCM100_07140): DNA polymerase III subunit gamma/tau [K02343; EC 2.7.7.7]
- GCM100_06880: hypothetical protein [K02340; EC 2.7.7.7]
- holB (GCM100_30850): DNA polymerase III subunit delta' [K02341; EC 2.7.7.7]
- dnaQ (GCM100_12690): DNA polymerase III subunit epsilon [K02342; EC 2.7.7.7]
- GCM100_19140: hypothetical protein [K02342; EC 2.7.7.7]
- holC (GCM100_03900): DNA polymerase III subunit chi [K02339; EC 2.7.7.7]
- GCM100_14880: hypothetical protein [K04066; EC 5.6.2.4]

Name of this pathway: Homologous recombination - Methylophaga marina
KEGG pathway mmaf03440
Class: Genetic Information Processing > Replication and repair

Homologous recombination (HR) is essential for the accurate repair of DNA double-strand breaks (DSBs), potentially lethal lesions. HR takes place in the late S-G2 phase of the cell cycle and involves the generation of a single-stranded region of DNA, followed by strand invasion, formation of a Holliday junction, DNA synthesis using the intact strand as a template, branch migration and resolution. It is investigated that RecA/Rad51 family proteins play a central role. The breast cancer susceptibility protein Brca2 and the RecQ helicase BLM (Bloom syndrome mutated) are tumor suppressors that maintain genome integrity, at least in part, through HR.
